Organism: Peribacillus loiseleuriae. Proteins placed by automatic annotation (unreviewed entries).

Sub-pathway: D-glyceraldehyde 3-phosphate and acetaldehyde from 2-deoxy-alpha-D-ribose 1-phosphate
Step 2 of 2: deoxyribose-phosphate aldolase (EC 4.1.2.4). Genes: deoC (AC625_02280, A0A0K9GPB7), deoC (AC625_16090, A0A0K9GX66)
  2-deoxy-D-ribose 5-phosphate = D-glyceraldehyde 3-phosphate + acetaldehyde [RHEA:12821]

Pathway: 2-deoxy-D-ribose 1-phosphate degradation (carbohydrate degradation) in Peribacillus loiseleuriae.
